Lipid IV(A) biosynthesis in Helicobacter apodemus

Class: Glycolipid biosynthesis. Proteins placed by automatic annotation (unreviewed entries).

Sub-pathway: lipid IV(A) from (3R)-3-hydroxytetradecanoyl-[acyl-carrier-protein] and UDP-N-acetyl-alpha-D-glucosamine
Step 1 of 6: acyl-[acyl-carrier-protein]--UDP-N-acetylglucosamine O-acyltransferase (EC 2.3.1.129). Genes: lpxA (LS72_001725, A0A4U8UI21)
  a (3R)-hydroxyacyl-[ACP] + UDP-N-acetyl-alpha-D-glucosamine = a UDP-3-O-[(3R)-3-hydroxyacyl]-N-acetyl-alpha-D-glucosamine + holo-[ACP] [RHEA:67812]
Step 2 of 6: UDP-3-O-acyl-N-acetylglucosamine deacetylase (EC 3.5.1.108). Genes: lpxC (LS72_008915, A0A099UBW6)
  a UDP-3-O-[(3R)-3-hydroxyacyl]-N-acetyl-alpha-D-glucosamine + H2O = a UDP-3-O-[(3R)-3-hydroxyacyl]-alpha-D-glucosamine + acetate [RHEA:67816]
Step 6 of 6: tetraacyldisaccharide 4'-kinase (EC 2.7.1.130). Genes: lpxK (LS72_001000, A0A4V6I6S8)
  a lipid A disaccharide + ATP = a lipid IVA + ADP + H(+) [RHEA:67840]
